# Multi-process regulation > circadian clock system > morning element regulation > repression factor (TZP)

Organism: Spirodela polyrhiza
Source: MapMan bin assignment (MapMan store resource 545)

Genes assigned to this bin (1):
- spipo9g0000600

Identifier: 27.1.5.4
Parent bin: Multi-process regulation > circadian clock system > morning element regulation
